MapMan bin: Protein modification > hydroxylation > prolyl hydroxylase
Species: Eucalyptus grandis
Database: MapMan bin assignment (PLAZA 5.0)
Identifier: 18.9.1
Parent bin: Protein modification > hydroxylation

Genes assigned to this bin (11):
LOC104414947, LOC104422804, LOC104419617, LOC104444815, LOC104422569, LOC104418460, LOC104444148, LOC104448878, LOC104448619, LOC104450441, Eucgr.L02455
